L-homocysteine biosynthesis in Brevundimonas viscosa

Class: Amino-acid biosynthesis. Proteins placed by automatic annotation (unreviewed entries).

Sub-pathway: L-homocysteine from S-adenosyl-L-homocysteine
Step 1 of 1: adenosylhomocysteinase (EC 3.13.2.1). Genes: ahcY (SAMN05192570_0781, A0A1I6P2T6)
  S-adenosyl-L-homocysteine + H2O = L-homocysteine + adenosine [RHEA:21708]
